Mannose type O-glycan biosynthesis - Nocardiopsis gilva
KEGG pathway ngv00515
Organism: Nocardiopsis gilva (Prokaryotes > Bacteria > Actinomycetota > Nocardiopsis)
Genes are placed on KEGG's reference pathway by orthology. The organism may not use every step.
Class: Metabolism > Glycan biosynthesis and metabolism

Reactions
  Dolichyl phosphate D-mannose + [Protein]-L-serine => (Man)1 (Ser/Thr)1. Dolichyl phosphate D-mannose + [Protein]-L-serine <=> Dolichyl phosphate + G13027 (R07620, EC 2.4.1.109). Catalysed by dolichyl-phosphate-mannose-protein mannosyltransferase: CDO52_06305.
